Organism: Canis lupus familiaris

Ligands in cell-cell communication lists:
- EFNA1: listed by ConnectomeDB2025; inferred from the human pair; PMID 10515610, 22568954
- EFNA2: listed by ConnectomeDB2025; inferred from the human pair; PMID 22568954
- EFNA3: listed by ConnectomeDB2025; inferred from the human pair; PMID 22568954
- EFNA4: listed by ConnectomeDB2025; inferred from the human pair; PMID 10515610, 22568954
- EFNA5: listed by ConnectomeDB2025; inferred from the human pair; PMID 11416136, 22568954

Receptor: EPHA8